Glutathione metabolism in Tistlia consotensis USBA 355

Class: Sulfur metabolism. Proteins placed by automatic annotation (unreviewed entries).

Member: glutathione gamma-glutamate hydrolase (EC 3.4.19.13); gamma-glutamyltransferase (EC 2.3.2.2). Genes: SAMN05428998_101619 (A0A1Y6B761)
  glutathione + H2O = L-cysteinylglycine + L-glutamate [RHEA:28807]
  an N-terminal (5-L-glutamyl)-[peptide] + an alpha-amino acid = 5-L-glutamyl amino acid + an N-terminal L-alpha-aminoacyl-[peptide] [RHEA:23904]
  an S-substituted glutathione + H2O = an S-substituted L-cysteinylglycine + L-glutamate [RHEA:59468]
Member: glutathione gamma-glutamate hydrolase (EC 3.4.19.13); gamma-glutamyltransferase (EC 2.3.2.2). Genes: SAMN05428998_12916 (A0A1Y6CSB0)
  an S-substituted glutathione + H2O = an S-substituted L-cysteinylglycine + L-glutamate [RHEA:59468]
  an N-terminal (5-L-glutamyl)-[peptide] + an alpha-amino acid = 5-L-glutamyl amino acid + an N-terminal L-alpha-aminoacyl-[peptide] [RHEA:23904]
  glutathione + H2O = L-cysteinylglycine + L-glutamate [RHEA:28807]
